Receptor: NPR2
Organism: Gallus gallus

Ligands in cell-cell communication lists:
NPPA (Natriuretic peptides A): listed by ConnectomeDB2025; inferred from the human pair; PMID 2570358, 1309330
NPPC (C-type natriuretic peptide): listed by ConnectomeDB2025; inferred from the human pair; PMID 12709393, 1309330, 1672777, 19805384